modelc (27410/27410-2020-group-project-group-7_vibrio-natriegens): Cofactor and Prosthetic Group Biosynthesis
Organism: Vibrio natriegens NBRC 15636 = ATCC 14048 = DSM 759
170 reactions and 175 genes.
The model file names no subsystems; reactions are grouped by the subsystem or pathway that their identifiers have in BiGG, VMH, KEGG or MetaCyc, so a group may be only a fragment of its pathway.

- Chorismate + L-Glutamine → 4-amino-4-deoxychorismate + L-Glutamate in the cytosol. 4-amino-4-deoxychorismate synthase (EC 2.6.1.85), encoded by WP_014233193.1 or WP_020335521.1 or (WP_014233193.1 and WP_020335521.1).
- 4-amino-4-deoxychorismate → 4-Aminobenzoate + H+ + Pyruvate in the cytosol. 4-aminobenzoate synthase (EC 4.1.3.38), encoded by WP_020335636.1 or WP_024372812.1.
- 4-Aminobenzoate + 6-hydroxymethyl-dihydropterin pyrophosphate → Dihydropteroate + Diphosphate in the cytosol. Dihydropteroate synthase (EC 2.5.1.15), encoded by WP_020333908.1.
- ATP + Dihydropteroate + L-Glutamate → ADP + 7,8-Dihydrofolate + H+ + Phosphate in the cytosol. Dihydrofolate synthase (EC 6.3.2.17), encoded by WP_020334565.1.
- 7,8-Dihydrofolate + H+ + NADPH ⇌ NADP+ + 5,6,7,8-Tetrahydrofolate in the cytosol. Dihydrofolate reductase (EC 1.5.1.3), encoded by WP_014230714.1.
- Glyceraldehyde 3-phosphate + H+ + Pyruvate → CO2 + 1-deoxy-D-xylulose 5-phosphate in the cytosol. 1-deoxy-D-xylulose 5-phosphate synthase (EC 2.2.1.7), encoded by WP_014231016.1.
- 1-deoxy-D-xylulose 5-phosphate + H+ + NADPH → 2-C-methyl-D-erythritol 4-phosphate + NADP+ in the cytosol. 1-deoxy-D-xylulose reductoisomerase (EC 1.1.1.267), encoded by WP_020335145.1.
- 2-C-methyl-D-erythritol 4-phosphate + CTP + H+ → 4-(cytidine 5'-diphospho)-2-C-methyl-D-erythritol + Diphosphate in the cytosol. 2-C-methyl-D-erythritol 4-phosphate cytidylyltransferase (EC 2.7.7.60), encoded by WP_020333970.1.
- 4-(cytidine 5'-diphospho)-2-C-methyl-D-erythritol + ATP → 2-phospho-4-(cytidine 5'-diphospho)-2-C-methyl-D-erythritol + ADP + H+ in the cytosol. 4-(cytidine 5'-diphospho)-2-C-methyl-D-erythritol kinase (EC 2.7.1.148), encoded by WP_020333321.1.
- 2-phospho-4-(cytidine 5'-diphospho)-2-C-methyl-D-erythritol → 2-C-methyl-D-erythritol 2,4-cyclodiphosphate + CMP in the cytosol. 2-C-methyl-D-erythritol 2,4-cyclodiphosphate synthase (EC 4.6.1.12), encoded by WP_014232982.1.
- 2-C-methyl-D-erythritol 2,4-cyclodiphosphate + NADH → 1-hydroxy-2-methyl-2-(E)-butenyl 4-diphosphate + H2O + NAD+ in the cytosol. 2C-methyl-D-erythritol 2,4 cyclodiphosphate dehydratase, encoded by WP_014230940.1 or WP_014233608.1.
- H+ + 1-hydroxy-2-methyl-2-(E)-butenyl 4-diphosphate + NADH → Dimethylallyl diphosphate + H2O + NAD+ in the cytosol. 1-hydroxy-2-methyl-2-(E)-butenyl 4-diphosphate reductase (dmpp) (EC 1.17.1.2), encoded by WP_014232467.1 or WP_020335931.1.
- Dimethylallyl diphosphate + Isopentenyl diphosphate → Geranyl diphosphate + Diphosphate in the cytosol. Dimethylallyltranstransferase (EC 2.5.1.1), encoded by WP_014231017.1.
- Geranyl diphosphate + Isopentenyl diphosphate → Farnesyl diphosphate + Diphosphate in the cytosol. Geranyltranstransferase (EC 2.5.1.10), encoded by WP_014231017.1.
- Farnesyl diphosphate + H2O + Protoheme → Heme O + Diphosphate in the cytosol. Heme O synthase (EC 2.5.1.-), encoded by WP_014234638.1 or WP_020336008.1.
- Farnesyl diphosphate + 5 Isopentenyl diphosphate → All-trans-Octaprenyl diphosphate + 5 Diphosphate in the cytosol. Octaprenyl pyrophosphate synthase (EC 2.5.1.90), encoded by WP_014230710.1.
- 1,4-Dihydroxy-2-naphthoate + All-trans-Octaprenyl diphosphate → 2-Demethylmenaquinone 8 + CO2 + H+ + Diphosphate in the cytosol. 1,4-dihydroxy-2-naphthoate octaprenyltransferase, encoded by WP_020335798.1.
- 2-Demethylmenaquinone 8 + S-Adenosyl-L-methionine → S-Adenosyl-L-homocysteine + H+ + Menaquinone 8 in the cytosol. S-adenosylmethione:2-demethylmenaquinone methyltransferase, encoded by WP_014230498.1 or WP_014230655.1 or WP_014235069.1.
- L-Aspartate + Menaquinone 8 → H+ + Iminoaspartate + Menaquinol 8 in the cytosol. L-aspartate oxidase, encoded by WP_014233002.1.
- Dihydroxyacetone phosphate + Iminoaspartate → 2 H2O + Phosphate + Quinolinate in the cytosol. Quinolinate synthase (EC 2.5.1.72), encoded by WP_020332896.1.
- 2 H+ + 5-Phospho-alpha-D-ribose 1-diphosphate + Quinolinate → CO2 + Nicotinate D-ribonucleotide + Diphosphate in the cytosol. Nicotinate-nucleotide diphosphorylase (carboxylating) (EC 2.4.2.19), encoded by WP_020333946.1.
- 1,4-Dihydroxy-2-naphthoate + H+ + All-trans-Octaprenyl diphosphate → 2-Demethylmenaquinol 8 + CO2 + Diphosphate in the cytosol. 1,4-dihydroxy-2-naphthoate octaprenyltransferase (EC 2.5.1.74), encoded by WP_014230700.1 or WP_020335798.1.
- 2-Demethylmenaquinol 8 + S-Adenosyl-L-methionine → S-Adenosyl-L-homocysteine + H+ + Menaquinol 8 in the cytosol. S-adenosylmethione:2-demthylmenaquinole methyltransferase (menaquinone 8) (EC 2.1.1.163), encoded by WP_014230498.1.
- 4-Hydroxybenzoate + All-trans-Octaprenyl diphosphate → 3-Octaprenyl-4-hydroxybenzoate + Diphosphate in the cytosol. Hydroxybenzoate octaprenyltransferase (EC 2.5.1.39), encoded by WP_020334037.1.
- 3-Octaprenyl-4-hydroxybenzoate + H+ → 2-Octaprenylphenol + CO2 in the cytosol. Octaprenyl-hydroxybenzoate decarboxylase (EC 4.1.1.98), encoded by WP_020333380.1.
- 2-Octaprenylphenol + 0.5 O2 → 2-Octaprenyl-6-hydroxyphenol in the cytosol. 2-Octaprenylphenol hydroxylase, encoded by WP_020336278.1.
- Farnesyl diphosphate + 8 Isopentenyl diphosphate → 8 Diphosphate + Undecaprenyl diphosphate in the cytosol. Undecaprenyl diphosphate synthase (EC 2.5.1, 2.5.1.31, 2.5.1.), encoded by WP_014232761.1.
- Isopentenyl diphosphate ⇌ Dimethylallyl diphosphate in the cytosol. Isopentenyl-diphosphate D-isomerase (EC 5.3.3.2), encoded by WP_020334385.1.
- H+ + 1-hydroxy-2-methyl-2-(E)-butenyl 4-diphosphate + NADH → H2O + Isopentenyl diphosphate + NAD+ in the cytosol. 1-hydroxy-2-methyl-2-(E)-butenyl 4-diphosphate reductase (ipdp) (EC 1.17.1.2), encoded by WP_014232467.1 or WP_020335931.1.
- 2-C-methyl-D-erythritol 2,4-cyclodiphosphate + 2 Flavodoxin reduced + H+ → 2 Flavodoxin semi oxidized + 1-hydroxy-2-methyl-2-(E)-butenyl 4-diphosphate + H2O in the cytosol. 2C-methyl-D-erythritol 2,4 cyclodiphosphate dehydratase, encoded by (WP_014230845.1 and WP_014230940.1) or (WP_014230940.1 and WP_014231139.1).
- 1-deoxy-D-xylulose 5-phosphate + NAD+ + O-Phospho-4-hydroxy-L-threonine → CO2 + H+ + 2 H2O + NADH + Pyridoxine 5'-phosphate + Phosphate in the cytosol. Pyridoxine 5'-phosphate synthase, encoded by WP_020335840.1 or (WP_020333976.1 and WP_020335840.1).
- O2 + Pyridoxine 5'-phosphate → Hydrogen peroxide + Pyridoxal 5'-phosphate in the cytosol. Pyridoxine 5'-phosphate oxidase (EC 1.4.3.5), encoded by WP_014235106.1 or WP_020334188.1.
- D-Alanine + Pyridoxal 5'-phosphate → Pyridoxamine 5'-phosphate + Pyruvate in the cytosol. D-alanine transaminase, encoded by WP_020333718.1 or WP_020334819.1 or (WP_020333718.1 and WP_020334819.1).
- H2O + O2 + Pyridoxamine 5'-phosphate → Hydrogen peroxide + Ammonium + Pyridoxal 5'-phosphate in the cytosol. Pyridoxamine 5'-phosphate oxidase (EC 1.4.3.5), encoded by WP_014235106.1 or WP_020334188.1.
- L-Alanine + Pyridoxal 5'-phosphate → Pyridoxamine 5'-phosphate + Pyruvate in the cytosol. Alanine transaminase, encoded by WP_020333718.1 or WP_020334819.1 or (WP_020333718.1 and WP_020334819.1).
- H2O + Pyridoxal 5'-phosphate → Phosphate + Pyridoxal in the cytosol. Pyridoxal 5-phosphate phosphatase (EC 3.1.3.74), encoded by WP_014231921.1 or WP_020333481.1 or WP_020334055.1.
- ATP + Pyridoxal → ADP + H+ + Pyridoxal 5'-phosphate in the cytosol. Pyridoxal kinase (EC 2.7.1.35), encoded by WP_020333481.1.
- H2O + Pyridoxine 5'-phosphate → Phosphate + Pyridoxine in the cytosol. Pyridoxine 5-phosphate phosphatase (EC 3.1.3.74), encoded by WP_020333481.1.
- ATP + Pyridoxine → ADP + H+ + Pyridoxine 5'-phosphate in the cytosol. Pyridoxine kinase (EC 2.7.1.35), encoded by WP_020333481.1.
- ATP + L-Cysteine + 1-deoxy-D-xylulose 5-phosphate + L-Tyrosine → 4-Methyl-5-(2-phosphoethyl)-thiazole + L-Alanine + AMP + CO2 + H+ + H2O + Diphosphate + 4-Hydroxy-benzyl alcohol in the cytosol. Thiazole phosphate synthesis, encoded by WP_014232810.1 or WP_020333701.1 or (WP_014231378.1 and WP_014232522.1) or (WP_014230929.1 and WP_014231021.1 and WP_020333402.1 and WP_024372573.1) or (WP_014230929.1 and WP_020333402.1 and WP_024372572.1 and WP_024372573.1) or (WP_014230929.1 and WP_014231021.1 and WP_020333402.1 and WP_024372572.1 and WP_024372573.1) or (WP_014230929.1 and WP_020333402.1 and WP_020333404.1 and WP_024372572.1 and WP_024372573.1) or (WP_014231021.1 and WP_014232806.1 and WP_020333402.1 and WP_024372572.1 and WP_024372573.1) or (WP_014230929.1 and WP_014231021.1 and WP_020333402.1 and WP_020333404.1 and WP_024372572.1 and WP_024372573.1).
- 2-Methyl-4-amino-5-hydroxymethylpyrimidine diphosphate + 4-Methyl-5-(2-phosphoethyl)-thiazole + H+ → Diphosphate + Thiamin monophosphate in the cytosol. Thiamine-phosphate diphosphorylase (EC 2.5.1.3), encoded by WP_020333406.1 or WP_020335109.1 or WP_020335114.1.
- ATP + Thiamin monophosphate → ADP + Thiamine diphosphate in the cytosol. Thiamine-phosphate kinase (EC 2.7.4.16), encoded by WP_014231021.1 or WP_020333701.1.
- 2-Oxoglutarate + H+ + Thiamine diphosphate → CO2 + Succinate semialdehyde-thiamin diphosphate anion in the cytosol. 2-oxoglutarate decarboxylase (EC 4.1.1.71), encoded by WP_020336152.1.
- Isochorismate + Succinate semialdehyde-thiamin diphosphate anion → 2-Succinyl-6-hydroxy-2,4-cyclohexadiene-1-carboxylate + Pyruvate + Thiamine diphosphate in the cytosol. 2-succinyl-6-hydroxy-2,4-cyclohexadiene 1-carboxylate synthase, encoded by WP_020336152.1.
- 2-Succinyl-6-hydroxy-2,4-cyclohexadiene-1-carboxylate → H2O + O-Succinylbenzoate in the cytosol. O-succinylbenzoate-CoA synthase (EC 4.2.1.113), encoded by WP_020336155.1.
- ATP + CoA + O-Succinylbenzoate → AMP + Diphosphate + O-Succinylbenzoyl-CoA in the cytosol. O-succinylbenzoate-CoA ligase (EC 6.2.1.26), encoded by WP_020336156.1.
- H+ + O-Succinylbenzoyl-CoA → 1,4-dihydroxy-2-napthoyl-CoA + H2O in the cytosol. 1,4-dihydroxy-2-napthoyl-CoA synthase, encoded by WP_020336154.1.
- 1,4-dihydroxy-2-napthoyl-CoA + H2O → CoA + 1,4-Dihydroxy-2-naphthoate + H+ in the cytosol. 1,4-dihydroxy-2-napthoyl-CoA thioesterase, encoded by WP_014231359.1.
- O-Succinylbenzoyl-CoA → CoA + 1,4-Dihydroxy-2-naphthoate in the cytosol. Naphthoate synthase (EC 4.1.3.36), encoded by WP_014233705.1 or WP_020336154.1.
- ATP + Dehydroglycine + 1-deoxy-D-xylulose 5-phosphate + H+ + IscS with bound sulfur + NADPH → 4-Methyl-5-(2-phosphoethyl)-thiazole + AMP + CO2 + 2 H2O + IscS sulfur acceptor protein + NADP+ + Diphosphate in the cytosol. Thiazole phosphate synthesis, encoded by WP_020333816.1 or (WP_014230929.1 and WP_014231021.1 and WP_020333402.1) or (WP_014230929.1 and WP_020333402.1 and WP_024372572.1) or (WP_014230929.1 and WP_014231021.1 and WP_020333402.1 and WP_024372572.1) or (WP_014230929.1 and WP_020333402.1 and WP_020333404.1 and WP_024372572.1) or (WP_014230929.1 and WP_014231021.1 and WP_020333402.1 and WP_020333404.1 and WP_024372572.1).
- L-Cysteine + IscS sulfur acceptor protein → L-Alanine + IscS with bound sulfur in the cytosol. ISC Cysteine desulfuration, encoded by WP_014230929.1 or WP_020333816.1.
- [2Fe-1S] desulfurated iron-sulfur cluster + IscS with bound sulfur + IscU scaffold protein → 4 H+ + IscS sulfur acceptor protein + IscU with bound [2Fe-2S] cluster in the cytosol. ISC [2Fe-2S] regeneration, encoded by WP_020333815.1 or (WP_014230929.1 and WP_014230930.1) or (WP_020333815.1 and WP_020333816.1).
- FADH2 + 2 Fe2+ + 2 IscS with bound sulfur + IscU with bound [2Fe-2S] cluster → FAD + 6 H+ + 2 IscS sulfur acceptor protein + IscU with two bound [2Fe-2S] clusters in the cytosol. ISC [2Fe-2S] Synthesis II, encoded by WP_020333815.1 or (WP_020333815.1 and WP_020333816.1) or (WP_014230929.1 and WP_014230930.1 and WP_014233338.1).
- FADH2 + 2 H+ + IscU with two bound [2Fe-2S] clusters → FAD + IscU with bound [4Fe-4S] cluster in the cytosol. ISC [4Fe-4S] Reduction, encoded by WP_014230930.1 or WP_020333815.1 or (WP_020333815.1 and WP_020333816.1).
- 4 H+ + IscU with bound [4Fe-4S] cluster → [4Fe-4S] iron-sulfur cluster + IscU scaffold protein in the cytosol. ISC [4Fe-4S] Transfer, encoded by WP_020333815.1 or (WP_014230930.1 and WP_014230931.1) or (WP_020333815.1 and WP_020333816.1).
- [4Fe-4S] iron-sulfur cluster + 2 S-Adenosyl-L-methionine + H+ + NAD+ + Octanoate (protein bound) → [2Fe-2S] iron-sulfur cluster + 2 5'-Deoxyadenosine + 2 Fe2+ + Lipoate (protein bound) + 2 L-Methionine + NADH in the cytosol. Lipoate synthase, encoded by WP_014231042.1.
- [2Fe-2S] iron-sulfur cluster + S-Adenosyl-L-methionine + Dethiobiotin → [2Fe-1S] desulfurated iron-sulfur cluster + Biotin + 5'-Deoxyadenosine + H+ + L-Methionine in the cytosol. Biotin synthase, encoded by WP_014231463.1.
- [2Fe-1S] desulfurated iron-sulfur cluster + ATP + H2O + SufBCD scaffold complex + SufSE with bound sulfur → ADP + 5 H+ + Phosphate + SufBCD with bound [2Fe-2S] cluster + SufSE sulfur acceptor complex in the cytosol. SUF [2Fe-2S] regeneration, encoded by WP_020334306.1 or (WP_020334304.1 and WP_020334306.1).
- 4 H+ + SufBCD with bound [2Fe-2S] cluster → [2Fe-2S] iron-sulfur cluster + SufBCD scaffold complex in the cytosol. SUF [2Fe-2S] Transfer, no gene assigned.
- L-Cysteine + SufSE sulfur acceptor complex → L-Alanine + SufSE with bound sulfur in the cytosol. SUF Cysteine desulfuration, encoded by WP_020334306.1 or (WP_020334304.1 and WP_020334306.1).
- Dethiobiotin + 2 Sulfur ⇌ Biotin + Hydrogen sulfide in the cytosol. Biotin synthase (EC 2.8.1.6), no gene assigned.
- 5'-Deoxyadenosine + H2O → 5'-deoxyribose + Adenine in the cytosol. 5'-deoxyadenosine nuclosidase, encoded by WP_014230819.1.
- Fe2+ + Protoporphyrin → 2 H+ + Protoheme in the cytosol. Ferrochelatase (EC 4.99.1.1), encoded by WP_020333364.1.
- Fe2+ + Sirohydrochlorin → 3 H+ + Siroheme in the cytosol. Sirohydrochlorin ferrochelatase (EC 4.99.1.4), encoded by WP_020334837.1 or WP_020335811.1.
- 4 H+ + IscU with bound [2Fe-2S] cluster → [2Fe-2S] iron-sulfur cluster + IscU scaffold protein in the cytosol. ISC [2Fe-2S] Transfer, encoded by WP_020333815.1 or (WP_014230930.1 and WP_014230931.1) or (WP_020333815.1 and WP_020333816.1).
- IscS with bound sulfur + MoaD Protein with bound AMP + NADH → AMP + IscS sulfur acceptor protein + MoaD Protein with thiocarboxylate + NAD+ in the cytosol. MoaD sulfuration (nadh, assumed), encoded by WP_020333816.1 or (WP_014230929.1 and WP_020335669.1).
- Cyclic pyranopterin monophosphate + Cu2+ + 2 MoaD Protein with thiocarboxylate → 5 H+ + 2 MoaD Protein with carboxylate + Molybdopterin in the cytosol. Molybdopterin synthase, encoded by WP_020335667.1 and WP_020335669.1.
- ATP + H+ + MoaD Protein with carboxylate → MoaD Protein with bound AMP + Diphosphate in the cytosol. Molybdopterin synthase sulfurylase, encoded by WP_014232810.1 or WP_020334182.1.
- ATP + H+ + Molybdopterin → Adenylated molybdopterin + Diphosphate in the cytosol. Molybdopterin adenylyltransferase (EC 2.7.7.75), encoded by WP_014232531.1.
- Molybdenum cofactor + Adenylated molybdopterin → AMP + Bis-molybdenum cofactor + Cu2+ in the cytosol. Bis-molybdenum cofactor synthase, encoded by WP_020334183.1.
- Bis-molybdenum cofactor + GTP + H+ → Bis-molybdopterin mono-guanine dinucleotide + Diphosphate in the cytosol. Bis-molybdopterin guanine dinucleotide synthase (single GDP), encoded by WP_020333260.1 or WP_020333264.1.
- Bis-molybdopterin mono-guanine dinucleotide + GTP + H+ → Bis-molybdopterin guanine dinucleotide + Diphosphate in the cytosol. Bis-molybdopterin guanine dinucleotide synthase, encoded by WP_020333260.1 or WP_020333264.1.
- 2 H+ + Molybdate + Adenylated molybdopterin → AMP + Cu2+ + H2O + Molybdenum cofactor in the cytosol. Molybdenum cofactor synthase, encoded by WP_020334183.1.
- ATP + L-Cysteine + L-Glutamate → ADP + Gamma-L-Glutamyl-L-cysteine + H+ + Phosphate in the cytosol. Gamma-glutamylcysteine synthetase (EC 6.3.2.2), encoded by WP_020333954.1.
- ATP + Gamma-L-Glutamyl-L-cysteine + Glycine → ADP + Reduced glutathione + H+ + Phosphate in the cytosol. Glutathione synthetase (EC 6.3.2.3), encoded by WP_020333997.1.
- Formaldehyde + Reduced glutathione ⇌ Hydroxymethylglutathione in the cytosol. Formaldehyde glutathione ligase (spontaneous) (EC 4.4.1.22), spontaneous (no gene).
- Hydroxymethylglutathione + NAD+ ⇌ S-Formylglutathione + H+ + NADH in the cytosol. Formaldehyde dehydrogenase (EC 1.1.1, 1.1.1.284), encoded by WP_020335086.1 or WP_020336063.1.
- S-Formylglutathione + H2O → Formate + Reduced glutathione + H+ in the cytosol. S-Formylglutathione hydralase (EC 3.1.2.12), encoded by WP_020335085.1.
- Oxidized glutathione + H+ + NADPH ⇌ 2 Reduced glutathione + NADP+ in the cytosol. Glutathione oxidoreductase (EC 1.8.1.7), encoded by WP_020336250.1.
- ATP + L-Glutamate + TRNA (Glu) → AMP + L-Glutamyl-tRNA(Glu) + Diphosphate in the cytosol. Glutamyl-tRNA synthetase (EC 6.1.1.24), encoded by WP_020333333.1 or WP_020333935.1.
- L-Glutamyl-tRNA(Glu) + H+ + NADPH → L-Glutamate 1-semialdehyde + NADP+ + TRNA (Glu) in the cytosol. Glutamyl-tRNA reductase (EC 1.2.1.70), encoded by WP_020333322.1.
- L-Glutamate 1-semialdehyde ⇌ 5-Amino-4-oxopentanoate in the cytosol. Glutamate-1-semialdehyde aminotransferase (EC 5.4.3.8), encoded by WP_014232904.1.
- 2 5-Amino-4-oxopentanoate → H+ + 2 H2O + Porphobilinogen in the cytosol. Porphobilinogen synthase (EC 4.2.1.24), encoded by WP_031779279.1.
- H2O + 4 Porphobilinogen → Hydroxymethylbilane + 4 Ammonium in the cytosol. Hydroxymethylbilane synthase (EC 4.3.1.8), encoded by WP_020334065.1.
- Hydroxymethylbilane → H2O + Uroporphyrinogen III in the cytosol. Uroporphyrinogen-III synthase (EC 4.2.1.75), encoded by WP_014233341.1.
- 2 S-Adenosyl-L-methionine + Uroporphyrinogen III → 2 S-Adenosyl-L-homocysteine + Dihydrosirohydrochlorin + H+ in the cytosol. Uroporphyrinogen methyltransferase (EC 2.1.1.107), encoded by WP_014233342.1 or WP_020334837.1 or WP_020335811.1.
- Dihydrosirohydrochlorin + NAD+ → H+ + NADH + Sirohydrochlorin in the cytosol. Sirohydrochlorin dehydrogenase (NAD) (EC 1.3.1.76), encoded by WP_020334837.1 or WP_020335811.1.
- 4 H+ + Uroporphyrinogen III → 4 CO2 + Coproporphyrinogen III in the cytosol. Uroporphyrinogen decarboxylase (uroporphyrinogen III) (EC 4.1.1.37), encoded by WP_020334704.1.
- Coproporphyrinogen III + 2 H+ + O2 → 2 CO2 + 2 H2O + Protoporphyrinogen IX in the cytosol. Coproporphyrinogen oxidase (O2 required) (EC 1.3.3.3), encoded by WP_020333539.1.
- 1.5 O2 + Protoporphyrinogen IX → 3 H2O + Protoporphyrin in the cytosol. Protoporphyrinogen oxidase (aerobic) (EC 1.3.3.4), encoded by WP_020333323.1 or WP_020333588.1.
- 3 Fumarate + Protoporphyrinogen IX → Protoporphyrin + 3 Succinate in the cytosol. Protoporphyrinogen oxidase (anaerobic) (EC 1.3.3.4), encoded by WP_020333588.1.
- 2 S-Adenosyl-L-methionine + Coproporphyrinogen III → 2 CO2 + 2 5'-Deoxyadenosine + 2 L-Methionine + Protoporphyrinogen IX in the cytosol. Oxygen Independent coproporphyrinogen-III oxidase (EC 1.3.99.22), encoded by WP_020336290.1 or WP_024372823.1.
- L-Glutamate + 2-Oxo-3-hydroxy-4-phosphobutanoate ⇌ 2-Oxoglutarate + O-Phospho-4-hydroxy-L-threonine in the cytosol. O-Phospho-4-hydroxy-L-threonine:2-oxoglutarate aminotransferase (EC 2.6.1.52), encoded by WP_031779177.1.
- 2-Oxoglutarate + H+ + Isochorismate → 2-succinyl-5-enolpyruvyl-6-hydroxy-3-cyclohexene-1-carboxylate + CO2 in the cytosol. 2-succinyl-5-enolpyruvyl-6-hydroxy-3-cyclohexene-1-carboxylate synthase (EC 2.2.1.9), encoded by WP_020336152.1.
- 2-succinyl-5-enolpyruvyl-6-hydroxy-3-cyclohexene-1-carboxylate → 2-Succinyl-6-hydroxy-2,4-cyclohexadiene-1-carboxylate + Pyruvate in the cytosol. 2-succinyl-6-hydroxy-2,4-cyclohexadiene 1-carboxylate synthase (EC 4.2.99.20), encoded by WP_024372723.1.
- H2O + O-Phospho-4-hydroxy-L-threonine → 4-Hydroxy-L-threonine + Phosphate in the cytosol. 4-Hydroxy-L-threonine synthase (EC 4.2.3.1), encoded by WP_020335912.1.
- 4-Hydroxy-L-threonine + ATP → ADP + H+ + O-Phospho-4-hydroxy-L-threonine in the cytosol. 4-Hydroxy-L-threonine kinase (EC 2.7.1), encoded by WP_020335911.1.
- 5-amino-1-(5-phospho-D-ribosyl)imidazole + H2O → 4-Amino-2-methyl-5-phosphomethylpyrimidine + 2 Formate + 4 H+ in the cytosol. 4-amino-2-methyl-5-phosphomethylpyrimidine synthetase, encoded by WP_020333407.1.
- 4-Amino-2-methyl-5-phosphomethylpyrimidine + ATP → 2-Methyl-4-amino-5-hydroxymethylpyrimidine diphosphate + ADP in the cytosol. Phosphomethylpyrimidine kinase (EC 2.7.4.7), encoded by WP_020335114.1.
- 2-Methyl-4-amino-5-hydroxymethylpyrimidine diphosphate + H2O → 4-Amino-2-methyl-5-phosphomethylpyrimidine + H+ + Phosphate in the cytosol. 2-Methyl-4-amino-5-hydroxymethylpyrimidine diphosphatase, encoded by WP_014231921.1.
- 5-amino-1-(5-phospho-D-ribosyl)imidazole + H2O + NAD+ → 4-Amino-2-methyl-5-phosphomethylpyrimidine + 2 Formate + 3 H+ + NADH in the cytosol. 4-amino-2-methyl-5-phosphomethylpyrimidine synthetase, encoded by WP_020333407.1.
- L-Aspartate + H+ → Beta-Alanine + CO2 in the cytosol. Aspartate 1-decarboxylase (EC 4.1.1.15), encoded by WP_020333004.1.
- Beta-Alanine + ATP + (R)-Pantoate → AMP + H+ + (R)-Pantothenate + Diphosphate in the cytosol. Pantothenate synthase (EC 6.3.2.1), encoded by WP_020333938.1.
- ATP + (R)-Pantothenate → D-4'-Phosphopantothenate + ADP + H+ in the cytosol. Pantothenate kinase (EC 2.7.1.33), encoded by WP_020334016.1.
- D-4'-Phosphopantothenate + CTP + L-Cysteine → N-((R)-4-Phosphopantothenoyl)-L-cysteine + CMP + H+ + Diphosphate in the cytosol. Phosphopantothenate-cysteine ligase (EC 6.3.2.5), encoded by WP_020335718.1.
- N-((R)-4-Phosphopantothenoyl)-L-cysteine + H+ → CO2 + Pantetheine 4'-phosphate in the cytosol. Phosphopantothenoylcysteine decarboxylase (EC 4.1.1.36), encoded by WP_020335718.1.
- ATP + H+ + Pantetheine 4'-phosphate → Dephospho-CoA + Diphosphate in the cytosol. Pantetheine-phosphate adenylyltransferase (EC 2.7.7.3), encoded by WP_020335722.1.
- ATP + Dephospho-CoA → ADP + CoA + H+ in the cytosol. Dephospho-CoA kinase (EC 2.7.1.24), encoded by WP_020333951.1.
- L-Aspartate + Ubiquinone-8 → H+ + Iminoaspartate + Ubiquinol-8 in the cytosol. L-aspartate oxidase, encoded by WP_014233002.1.
- L-Aspartate + Fumarate → H+ + Iminoaspartate + Succinate in the cytosol. L-aspartate oxidase (EC 1.5.99), encoded by WP_014233002.1.
- L-Aspartate + O2 → H+ + Hydrogen peroxide + Iminoaspartate in the cytosol. L-aspartate oxidase (EC 1.4.3.16), encoded by WP_014233002.1.
- L-Cysteine + Dethiobiotin → L-Alanine + Biotin + 2 H+ in the cytosol. Biotin synthase (ala-L producing), encoded by WP_014231463.1.
- S-Adenosyl-L-methionine + Dethiobiotin + Sulfur → Biotin + 5'-Deoxyadenosine + H+ + L-Methionine in the cytosol. Biotin synthase (EC 2.8.1.6), encoded by WP_014231463.1.
- ATP + Cobinamide + H+ ⇌ Adenosyl cobinamide + Inorganic triphosphate in the cytosol. Cobinamide adenyltransferase (EC 2.5.1.17), encoded by WP_014232502.1.
- ATP + Cob(I)alamin + H+ ⇌ Adenosylcobalamin + Inorganic triphosphate in the cytosol. Cob(I)alamin adenosyltransferase (EC 2.5.1.17), encoded by WP_014232502.1.
- ATP + Cobinamide + H2O → Adenosyl cobinamide + Phosphate + Diphosphate in the cytosol. Cobinamide adenyltransferase, encoded by WP_014232502.1.
- ATP + Cob(I)alamin + H2O → Adenosylcobalamin + Phosphate + Diphosphate in the cytosol. Cob(I)alamin adenosyltransferase (EC 2.5.1.17), encoded by WP_014232502.1.
- Chorismate → 4-Hydroxybenzoate + Pyruvate in the cytosol. Chorismate pyruvate lyase (EC 4.1.3.40), encoded by WP_020334038.1.
- GTP + H2O → Cyclic pyranopterin monophosphate + Diphosphate in the cytosol. Cyclic pyranopterin monophosphate synthase (EC 4.1.99.18), encoded by WP_014232530.1 and WP_014232532.1.
- D-Ribulose 5-phosphate → 3,4-dihydroxy-2-butanone 4-phosphate + Formate + H+ in the cytosol. 3,4-Dihydroxy-2-butanone-4-phosphate synthase (EC 4.1.99.12), encoded by WP_014231011.1 or WP_014233750.1 or WP_020335545.1.
- 4-(1-D-Ribitylamino)-5-aminouracil + 3,4-dihydroxy-2-butanone 4-phosphate → 6,7-Dimethyl-8-(1-D-ribityl)lumazine + 2 H2O + Phosphate in the cytosol. Riboflavin synthase (EC 2.5.1.78), encoded by WP_014231012.1 or WP_020333251.1.
- 2 6,7-Dimethyl-8-(1-D-ribityl)lumazine → 4-(1-D-Ribitylamino)-5-aminouracil + Riboflavin in the cytosol. Riboflavin synthase (EC 2.5.1.9), encoded by WP_014231012.1 or WP_020333699.1.
- H+ + NADPH + Riboflavin → NADP+ + Reduced riboflavin in the cytosol. Flavin reductase (EC 1.5.1.41), encoded by WP_020333378.1 or WP_020334601.1 or (WP_020334599.1 and WP_020334601.1).
- H+ + NADH + Riboflavin → NAD+ + Reduced riboflavin in the cytosol. Flavin reductase (NAD) (EC 1.5.1.41), encoded by WP_020333378.1.
- ATP + Riboflavin → ADP + FMN + H+ in the cytosol. Riboflavin kinase (EC 2.7.1.26), encoded by WP_020335201.1 or WP_020335928.1.
- ATP + FMN + H+ → FAD + Diphosphate in the cytosol. FMN adenylyltransferase (EC 2.7.7.2), encoded by WP_020335928.1.
- FMN + H+ + NADH → Reduced FMN + NAD+ in the cytosol. FMN reductase (EC 1.5.1.42), encoded by WP_014233684.1 or WP_020333378.1 or WP_020334193.1.
- FMN + H+ + NADPH → Reduced FMN + NADP+ in the cytosol. FMN reductase (EC 1.5.1.39), encoded by WP_014233684.1 or WP_020333378.1 or WP_020334601.1 or (WP_020334599.1 and WP_020334601.1).
- D-Erythrose 4-phosphate + H2O + NAD+ ⇌ 4-Phospho-D-erythronate + 2 H+ + NADH in the cytosol. Erythrose 4-phosphate dehydrogenase (EC 1.2.1.72), encoded by WP_014232584.1 or WP_014233020.1 or WP_020334051.1.
- 4-Phospho-D-erythronate + NAD+ ⇌ H+ + NADH + 2-Oxo-3-hydroxy-4-phosphobutanoate in the cytosol. Erythronate 4-phosphate (4per) dehydrogenase (EC 1.1.1.290), encoded by WP_020334568.1.
- FAD + H+ + NADH → FADH2 + NAD+ in the cytosol. FAD reductase (EC 1.5.1.45), encoded by WP_020333378.1.
- FAD + H+ + NADPH → FADH2 + NADP+ in the cytosol. FAD reductase (EC 1.5.1.45), encoded by WP_020334601.1 or (WP_020334599.1 and WP_020334601.1).
- FADH2 + 2 Fe3+ → FAD + 2 Fe2+ + 2 H+ in the cytosol. Fe(III) reduction, encoded by WP_020333378.1.
- ATP + GDP → AMP + H+ + Guanosine 3',5'-bis(diphosphate) in the cytosol. GDP diphosphokinase (EC 2.7.6.5), encoded by WP_014230559.1 or WP_014232988.1.
- H2O + Guanosine 3',5'-bis(diphosphate) → GDP + Diphosphate in the cytosol. Guanosine-3',5'-bis(diphosphate) 3'-diphosphatase (EC 3.1.7.2), encoded by WP_014230559.1.
- Reduced glutathione + H2O → Cys-Gly + L-Glutamate in the periplasm. Glutathione hydralase (periplasmic) (EC 3.4.19, 3.4.19.13), encoded by WP_024372667.1.
- GTP + H2O → 2-Amino-4-hydroxy-6-(erythro-1,2,3-trihydroxypropyl)dihydropteridine triphosphate + Formate + H+ in the cytosol. GTP cyclohydrolase I (EC 3.5.4.16), encoded by WP_014233818.1.
- 2-Amino-4-hydroxy-6-(erythro-1,2,3-trihydroxypropyl)dihydropteridine triphosphate + H2O → Dihydroneopterin monophosphate + H+ + Diphosphate in the cytosol. Dihydroneopterin triphosphate pyrophosphatase (EC 3.6.1.67), encoded by WP_005381953.1 or WP_014230810.1 or WP_020333284.1 or WP_020333387.1.
- Dihydroneopterin monophosphate + H2O → Dihydroneopterin + Phosphate in the cytosol. Dihydroneopterin monophosphate dephosphorylase (EC 3.6.1.-), encoded by WP_005381953.1 or WP_020333284.1 or WP_020333387.1.
- Dihydroneopterin ⇌ 6-hydroxymethyl dihydropterin + Glycolaldehyde in the cytosol. Dihydroneopterin aldolase reversible (EC 4.1.2.25), encoded by WP_014230757.1.
- 6-hydroxymethyl dihydropterin + ATP → 6-hydroxymethyl-dihydropterin pyrophosphate + AMP + H+ in the cytosol. 6-hydroxymethyl-dihydropterin pyrophosphokinase (EC 2.7.6.3), encoded by WP_014232935.1 or WP_020335867.1.
- GTP + 3 H2O → 2,5-Diamino-6-(ribosylamino)-4-(3H)-pyrimidinone 5'-phosphate + Formate + 2 H+ + Diphosphate in the cytosol. GTP cyclohydrolase II (25drapp) (EC 3.5.4.25), encoded by WP_020335545.1.
- 2,5-Diamino-6-(ribosylamino)-4-(3H)-pyrimidinone 5'-phosphate + H+ + H2O → 5-Amino-6-(5'-phosphoribosylamino)uracil + Ammonium in the cytosol. Diaminohydroxyphosphoribosylaminopryrimidine deaminase (25drapp) (EC 3.5.4.26), encoded by WP_014234077.1 or WP_020333698.1.
- 5-Amino-6-(5'-phosphoribosylamino)uracil + H+ + NADPH → 5-Amino-6-(5'-phosphoribitylamino)uracil + NADP+ in the cytosol. 5-amino-6-(5-phosphoribosylamino)uracil reductase (EC 1.1.1.193), encoded by WP_014234077.1 or WP_020333698.1.
- 5-Amino-6-(5'-phosphoribitylamino)uracil + H2O → 4-(1-D-Ribitylamino)-5-aminouracil + Phosphate in the cytosol. Pyrimidine phosphatase (EC 3.1.3.-), no gene assigned.
- ATP + GTP → AMP + Guanosine 3'-diphosphate 5'-triphosphate + H+ in the cytosol. GTP diphosphokinase (EC 2.7.6.5), encoded by WP_014232988.1.
- Guanosine 3'-diphosphate 5'-triphosphate + H2O → GTP + Diphosphate in the cytosol. Guanosine 3'-diphosphate 5'-triphosphate 3'-diphosphatase (EC 3.1.7.2), encoded by WP_014230559.1.
- Guanosine 3'-diphosphate 5'-triphosphate + H2O → H+ + Phosphate + Guanosine 3',5'-bis(diphosphate) in the cytosol. Guanosine-5'-triphosphate,3'-diphosphate diphosphatase (EC 3.6.1.40), encoded by WP_014230908.1 or WP_014233350.1.
- 4-Methyl-5-(2-hydroxyethyl)-thiazole + ATP → 4-Methyl-5-(2-phosphoethyl)-thiazole + ADP + H+ in the cytosol. Hydroxyethylthiazole kinase (EC 2.7.1.50), encoded by WP_020335110.1.
- 4-Amino-5-hydroxymethyl-2-methylpyrimidine + ATP → 4-Amino-2-methyl-5-phosphomethylpyrimidine + ADP + H+ in the cytosol. Hydroxymethylpyrimidine kinase (ATP) (EC 2.7.1.49), encoded by WP_020333481.1 or WP_020335114.1 or WP_024372734.1.
- Chorismate ⇌ Isochorismate in the cytosol. Isochorismate synthase (EC 5.4.4.2), encoded by WP_024372724.1 or WP_024372726.1.
- H2O + Isochorismate → 2,3-Dihydro-2,3-dihydroxybenzoate + Pyruvate in the cytosol. Isochorismatase (EC 3.3.2.1), encoded by WP_020336120.1.
- 2,3-Dihydro-2,3-dihydroxybenzoate + NAD+ ⇌ 2,3-Dihydroxybenzoate + H+ + NADH in the cytosol. 2,3-dihydro-2,3-dihydroxybenzoate dehydrogenase (EC 1.3.1.28), encoded by WP_020336115.1.
- 2,3-Dihydroxybenzoate + ATP + H+ → (2,3-Dihydroxybenzoyl)adenylate + Diphosphate in the cytosol. 2,3-dihydroxybenzoate adenylate synthase (EC 2.7.7.58), encoded by WP_024372725.1.
- 3 (2,3-Dihydroxybenzoyl)adenylate + 3 L-seryl-AMP → 6 AMP + Enterochelin + 9 H+ in the cytosol. Enterochelin synthase, encoded by WP_020336123.1.
- 3 (2,3-Dihydroxybenzoyl)adenylate + 3 L-seryl-AMP → 6 AMP + Enterochelin + 6 H+ in the cytosol. Enterochelin synthase, encoded by WP_020336123.1.
- H+ + Octanoyl-ACP (n-C8:0ACP) → Acyl carrier protein + Octanoate (protein bound) in the cytosol. Lipoyl(octanoyl) transferase, encoded by WP_014231043.1.
- 3-Methyl-2-oxobutanoate + H2O + 5,10-Methylenetetrahydrofolate → 2-Dehydropantoate + 5,6,7,8-Tetrahydrofolate in the cytosol. 3-methyl-2-oxobutanoate hydroxymethyltransferase (EC 2.1.2.11), encoded by WP_020333937.1.
- 2-Dehydropantoate + H+ + NADPH → NADP+ + (R)-Pantoate in the cytosol. 2-dehydropantoate 2-reductase (EC 1.1.1.169), encoded by WP_020334303.1 or WP_020336240.1 or WP_020336380.1.
- H2O + NAD+ → AMP + 2 H+ + NMN in the cytosol. NAD diphosphatase (EC 3.6.1.9), encoded by WP_020333353.1 or WP_020334705.1.
- ATP + NAD+ → ADP + H+ + NADP+ in the cytosol. NAD kinase (EC 2.7.1.23), encoded by WP_014230981.1.
- ATP + Deamino-NAD+ + Ammonium → AMP + H+ + NAD+ + Diphosphate in the cytosol. NAD synthase (nh3) (EC 6.3.1.5), encoded by WP_020333748.1 or WP_020335374.1.
- H2O + NMN → Phosphate + N Ribosylnicotinamide C11H15N2O5 in the extracellular space. Nmn hydrolysis (EC 3.1.3.5), encoded by WP_014232353.1 or WP_020334599.1.
- H2O + Nicotinamide → Nicotinate + Ammonium in the cytosol. Nicotinamidase (EC 3.5.1.19), encoded by WP_020334401.1.
- ATP + H2O + Nicotinate + 5-Phospho-alpha-D-ribose 1-diphosphate → ADP + Nicotinate D-ribonucleotide + Phosphate + Diphosphate in the cytosol. Nicotinic acid mononucleotide pyrophosphorylase (EC 6.3.4.21), encoded by WP_024373014.1.
- ATP + H+ + Octanoate (n-C8:0) → AMP + Octanoate (protein bound) + Diphosphate in the cytosol. Octanoate non-lipoylated apo domain ligase, encoded by WP_014232863.1.
- ATP + Pyridoxamine → ADP + H+ + Pyridoxamine 5'-phosphate in the cytosol. Pyridoxamine kinase (EC 2.7.1.35), encoded by WP_020333481.1.
- ATP + H+ + L-Serine ⇌ Diphosphate + L-seryl-AMP in the cytosol. (L-seryl)adenylate synthase, encoded by WP_020336121.1.
- ATP + Thiamin → ADP + H+ + Thiamin monophosphate in the cytosol. Thiamine kinase (EC 2.7.1.89), encoded by WP_020332842.1.
- S-Adenosyl-L-methionine + NADPH + L-Tyrosine → P-Cresol + 5'-Deoxyadenosine + Dehydroglycine + H+ + L-Methionine + NADP+ in the cytosol. Tyrosine lyase (EC 4.1.99.19), encoded by WP_024372573.1.